Alpha-ribazole biosynthesis in Streptomyces formicae

Class: Nucleoside biosynthesis. Proteins placed by automatic annotation (unreviewed entries).

Sub-pathway: alpha-ribazole from 5,6-dimethylbenzimidazole
Step 1 of 2: nicotinate-nucleotide--dimethylbenzimidazole phosphoribosyltransferase (EC 2.4.2.21). Genes: cobT (KY5_1340c, A0A291Q4C2), cobT (KY5_2159, A0A291Q6R8)
  5,6-dimethylbenzimidazole + nicotinate beta-D-ribonucleotide = alpha-ribazole 5'-phosphate + nicotinate + H(+) [RHEA:11196]
